Pathway: Sulfur relay system - Amylolactobacillus amylophilus
KEGG pathway lah04122
Organism: Amylolactobacillus amylophilus (Prokaryotes > Bacteria > Bacilli > Amylolactobacillus)
Derived from the reference map by orthology, which does not show that the pathway is active here.
Class: Genetic Information Processing > Folding, sorting and degradation

Ubiquitin and ubiquitin-like proteins (Ubls) are signalling messengers that control many cellular functions, such as cell proliferation, apoptosis, and DNA repair. It is suggested that Ub-protein modification evolved from prokaryotic sulfurtransfer systems. Molybdenum cofactor (Moco) and thiamin are sulfur-containing cofactors whose biosynthesis includes a key sulfur transfer step that uses unique sulfur carrier proteins, MoaD and ThiS. Ubiquitin, MoaD, and ThiS are all structurally related proteins whose C-termini are activated through adenylation by homologous E1-like enzymes. s2T biosynthesis may share similar chemistry with Moco and thiamin synthesis. In Saccharomyces cerevisiae, Urm1 and Uba4 function as part of a ubl protein conjugation system, though they have sequence homology to bacterial sulfur-transfer enzymes and the ability to function in sulfur transfer.

Interactions and regulation (reference wiring, genes placed by orthology):
LA20533_07425 [iscS]/LA20533_07580 [iscS] activates LA20533_07430 [thiI].

Genes:
LA20533_07425: aminotransferase V [K04487; EC 2.8.1.7]
LA20533_07580: cysteine desulfurase [K04487; EC 2.8.1.7]
LA20533_07590: tRNA 2-thiouridine(34) synthase MnmA [K00566; EC 2.8.1.13]
LA20533_07430: tRNA 4-thiouridine(8) synthase ThiI [K03151; EC 2.8.1.4]
